D-Glutamine and D-glutamate metabolism in Aeromonas bestiarum
Subsystem of Aeromonas_bestiarum_S11_bc11__testmultiplegenomes_RAST_fbamodel_SEED_model (TheMEMOLab/SalmonMicrobialGenomeAtlas_SMGA), a genome-scale metabolic model of Aeromonas bestiarum. It holds 3 reactions and 3 genes.
The model file names no subsystems; reactions are grouped by the subsystem or pathway that their identifiers have in BiGG, VMH, KEGG or MetaCyc, so a group may be only a fragment of its pathway.

reaction | equation | compartment | EC | gene rule | PMID
UDP-N-acetylmuramate:L-alanine ligase (ADP-forming) | ATP + L-Alanine + UDP-MurNAc -> ADP + Phosphate + H+ + UDP-N-acetylmuramoyl-L-alanine | cytosol_0 | 6.3.2.8 | Aeromonas_bestiarum_S11_bc11__testmultiplegenomes.RAST.CDS.850 | -
UDP-N-acetylmuramoyl-L-alanine:D-glutamate ligase(ADP-forming) | ATP + D-Glutamate + UDP-N-acetylmuramoyl-L-alanine -> ADP + Phosphate + H+ + UDP-N-acetylmuramoyl-L-alanyl-D-glutamate | cytosol_0 | 6.3.2.9 | Aeromonas_bestiarum_S11_bc11__testmultiplegenomes.RAST.CDS.847 | -
glutamate racemase | L-Glutamate <-> D-Glutamate | cytosol_0 | 5.1.1.3 | Aeromonas_bestiarum_S11_bc11__testmultiplegenomes.RAST.CDS.478 | -

Genes: Aeromonas_bestiarum_S11_bc11__testmultiplegenomes.RAST.CDS.850, Aeromonas_bestiarum_S11_bc11__testmultiplegenomes.RAST.CDS.847, Aeromonas_bestiarum_S11_bc11__testmultiplegenomes.RAST.CDS.478